PpGpp biosynthesis in Sporosarcina globispora

Class: Purine metabolism. Proteins placed by automatic annotation (unreviewed entries).

Sub-pathway: ppGpp from GTP
Step 1 of 2: GTP diphosphokinase (EC 2.7.6.5). Genes: AF332_08985 (A0A0M0GAX5)
  GTP + ATP = guanosine 3'-diphosphate 5'-triphosphate + AMP [RHEA:22088]

Not placed at a step:
Other members. Genes: AF332_23070 (A0A0M0GHS2), AF332_27155 (A0A0M0GL28), AF332_16575 (A0A0M0GLH6)
